# RNA polymerase - Ilyobacter polytropus
KEGG pathway ipo03020
Organism: Ilyobacter polytropus (Prokaryotes > Bacteria > Fusobacteriota > Ilyobacter)
Derived from the reference map by orthology, which does not show that the pathway is active here.
Class: Genetic Information Processing > Transcription

[Genes]
- Ilyop_0179: DNA-directed RNA polymerase subunit beta [K03043; EC 2.7.7.6]
- Ilyop_0180: DNA-directed RNA polymerase subunit beta' [K03046; EC 2.7.7.6]
- Ilyop_1782: DNA-directed RNA polymerase subunit alpha [K03040; EC 2.7.7.6]
- Ilyop_0184: DNA-directed RNA polymerase subunit omega [K03060; EC 2.7.7.6]
